Organism: Winslowiella iniecta. Proteins placed by automatic annotation (unreviewed entries).

Sub-pathway: succinate from succinyl-CoA (ligase route)
Step 1 of 1: succinate--CoA ligase (ADP-forming) (EC 6.2.1.5); succinate--CoA ligase (GDP-forming) (EC 6.2.1.4). Genes: sucC (NG42_01080, A0A0L7TC46), sucD (NG42_01075, A0A0L7TIJ2)
  succinate + ATP + CoA = succinyl-CoA + ADP + phosphate [RHEA:17661]
  GTP + succinate + CoA = succinyl-CoA + GDP + phosphate [RHEA:22120]

Sub-pathway: fumarate from succinate (eukaryal route)
Step 1 of 1: succinate dehydrogenase (EC 1.3.5.1). Genes: sdhA (NG42_01100, A0A0L7TC43)
  a quinone + succinate = fumarate + a quinol [RHEA:40523]

Sub-pathway: (S)-malate from fumarate
Step 1 of 1: fumarate hydratase (EC 4.2.1.2). Genes: fumC (NG42_07195, A0A0L7TFX8)
  (S)-malate = fumarate + H2O [RHEA:12460]

Sub-pathway: oxaloacetate from (S)-malate (quinone route)
Step 1 of 1: malate dehydrogenase (quinone) (EC 1.1.5.4). Genes: mqo (NG42_04750, A0A0L7TGK8)
  (S)-malate + a quinone = a quinol + oxaloacetate [RHEA:46012]

Sub-pathway: isocitrate from oxaloacetate
Step 1 of 2: citrate synthase (unknown stereospecificity) (EC 2.3.3.16); citrate (Si)-synthase (EC 2.3.3.1). Genes: gltA (NG42_01115, A0A0L7TC41)
  oxaloacetate + acetyl-CoA + H2O = citrate + CoA + H(+) [RHEA:16845]
Step 2 of 2: aconitate hydratase (EC 4.2.1.3). Genes: NG42_09740 (A0A0L7T583), NG42_08660 (A0A0L7TE82)
  citrate = D-threo-isocitrate [RHEA:10336]
Step 2 of 2: aconitate hydratase (EC 4.2.1.3); 2-methylisocitrate dehydratase (EC 4.2.1.99). Genes: NG42_16195 (A0A0L7T8L5)
  citrate = D-threo-isocitrate [RHEA:10336]
  (2S,3R)-3-hydroxybutane-1,2,3-tricarboxylate = 2-methyl-cis-aconitate + H2O [RHEA:17941]

Not placed at a step:
Other members. Genes: sdhD (NG42_01105, A0A0L7TC50)

Pathway: tricarboxylic acid cycle (carbohydrate metabolism) in Winslowiella iniecta.
